Protoporphyrin-IX biosynthesis in Enteractinococcus coprophilus

Class: Porphyrin-containing compound metabolism. Proteins placed by automatic annotation (unreviewed entries).

Sub-pathway: 5-aminolevulinate from L-glutamyl-tRNA(Glu)
Step 1 of 2: glutamyl-tRNA reductase (EC 1.2.1.70). Genes: hemA (FB556_2438, A0A543A048)
  (S)-4-amino-5-oxopentanoate + tRNA(Glu) + NADP(+) = L-glutamyl-tRNA(Glu) + NADPH + H(+) [RHEA:12344]
Step 2 of 2: glutamate-1-semialdehyde 2,1-aminomutase (EC 5.4.3.8). Genes: hemL (FB556_2431, A0A543A031)
  (S)-4-amino-5-oxopentanoate = 5-aminolevulinate [RHEA:14265]

Sub-pathway: coproporphyrinogen-III from 5-aminolevulinate
Step 1 of 4: porphobilinogen synthase (EC 4.2.1.24). Genes: FB556_2432 (A0A543A038)
  2 5-aminolevulinate = porphobilinogen + 2 H2O + H(+) [RHEA:24064]
Step 4 of 4: uroporphyrinogen decarboxylase (EC 4.1.1.37). Genes: hemE (FB556_2437, A0A543A0D5)
  uroporphyrinogen III + 4 H(+) = coproporphyrinogen III + 4 CO2 [RHEA:19865]
